Gut microbiome atlas model msp_0829: Drug metabolism - other enzymes
Organism: Lachnoclostridium sp. UBA2905 (metagenomic species pangenome msp_0829)
11 reactions.
The model file names no subsystems; reactions are grouped by the subsystem or pathway that their identifiers have in BiGG, VMH, KEGG or MetaCyc, so a group may be only a fragment of its pathway.

- NH3 + Doxifluridine => H2O + H+ + 5'-Deoxy-5-fluorocytidine in the cytosol. 5'-deoxy-5-fluorocytidine aminohydrolase (EC 3.5.4.5), no gene assigned.
- Ribose 1-phosphate + 5-FU <=> Phosphate + H+ + 5-Fluorouridine in the cytosol. 5-fluorouridine:phosphate alpha-D-ribosyltransferase (EC 2.4.2.3), no gene assigned.
- ATP + 5-Fluorouridine <=> ADP + 5-Fluorouridine monophosphate in the cytosol. ATP:5-fluorouridine 5'-phosphotransferase (EC 2.7.1.48), no gene assigned.
- PRPP + 5-FU => PPi + 5-Fluorouridine monophosphate in the cytosol. 5-fluorouridine monophosphate:diphosphate (EC 2.4.2.10), no gene assigned.
- ATP + Floxuridine => ADP + 5-Fluorodeoxyuridine monophosphate in the cytosol. ATP:5-fluorodeoxyuridine 5'-phosphotransferase (EC 2.7.1.21), no gene assigned.
- PRPP + Mercaptopurine <=> PPi + 6-Thioinosine 5'-monophosphate in the cytosol. 6-thioinosine 5'-monophosphate:diphosphate (EC 2.4.2.8), no gene assigned.
- H2O + NAD + 6-Thioinosine 5'-monophosphate <=> NADH + H+ + 6-Thioxanthine 5'-monophosphate in the cytosol. 6-thioinosine 5'-monophosphate:NAD+ oxidoreductase (EC 1.1.1.205), no gene assigned.
- PRPP + 6-Methylmercaptopurine => PPi + 6-Methylthioinosine-5'-monophosphate in the cytosol. 6-methylthiopurine 5'-monophosphate ribonucleotide:diphosphate (EC 2.4.2.8), no gene assigned.
- PRPP + Thioguanine <=> PPi + 6-Thioguanosine monophosphate in the cytosol. 6-thioguanosine monophosphate:diphosphate (EC 2.4.2.8), no gene assigned.
- PPi + AMP + L-Glutamate + H+ + 6-Thioguanosine monophosphate => H2O + ATP + L-Glutamine + 6-Thioxanthine 5'-monophosphate in the cytosol. 6-thioxanthine 5'-monophosphate:L-glutamine amido-ligase (EC 6.3.5.2), no gene assigned.
- H2O + SN-38G => Glucuronate + SN-38 in the cytosol. SN38 glucuronide glucuronosohydrolase (EC 3.2.1.31), no gene assigned.